# Carbon fixation pathways in prokaryotes - Trinickia violacea
KEGG pathway tvl00720
Organism: Trinickia violacea (Prokaryotes > Bacteria > Betaproteobacteria > Trinickia)
The steps and any description are KEGG's general ones. This genome's genes are matched to them by orthology.
Only part of this genome's gene assignments is listed here.
Class: Metabolism > Energy metabolism

Carbon fixation is an important pathway for autotrophs living in various environments. Plants and cyanobacteria fix CO2 as organic compounds using solar energy mainly by the reductive pentose phosphate cycle (also called Calvin cycle, Calvin-Benson cycle, or Calvin-Benson-Bassham cycle). There are, at least, five additional carbon fixation pathways known to exist in autotrophic bacteria and archaea, which differ in reducing compounds, energy source, and oxygen sensitivity of enzymes. (i) The reductive citric acid cycle (Arnon-Buchanan cycle) is found in microaerophiles and anaerobes, such as green sulfur bacteria. In one complete turn of this cycle, four molecules of CO2 are fixed by the enzymes that are sensitive to oxygen, resulting in the production of one molecule of oxaloacetate, which is itself an intermediate of the cycle. (ii) The reductive acetyl-CoA pathway (Wood-Ljungdahl pathway) is found in strictly anaerobic bacteria and archaea (Proteobacteria, Planctomycetes, Spirochaetes, and Euryarchaeota), some of which are methane-forming. A bifunctional enzyme, carbon monoxide dehydrogenase/acetyl-CoA synthase, catalyzes the reactions from CO2 to CO and from CO2 to a methyl group, and then to generate acetyl-CoA. (iii) The 3-hydroxypropionate bicycle is found in some green non-sulphur bacteria of the family Chloroflexaceae. In one complete turn of this bicycle, three molecules of bicarbonate are converted into one molecule of pyruvate. In addition, this bicycle provides the secondary benefit of useful intermediates for biosynthesis: acetyl-CoA, glyoxylate, and succinyl-CoA. (iv) The hydroxypropionate-hydroxybutyrate cycle is found in aerobic Crenarchaeota, Acidianus, Metallosphaera, and Sulfolobales. Some of the intermediates and the carboxylation reactions are the same as in the 3-hydroxypropionate bicycle. One complete turn of this cycle generates two molecules of acetyl-CoA, one of which is reutilized in the the cycle and the other is removed for cell material biosynthesis. (v) The dicarboxylate-hydroxybutyrate cycle was named after its intermediates: succinate (a kind of dicarboxylate) and hydroxybutyrate. This cycle has been found only in Ignicoccus hospitals, a strictly anaerobic hyperthermophilic archaea. Recent genome study suggests that this cycle may exist in Desulfurococcales (to which Ignicoccus belongs) and Thermoproteales (a taxon close to the origin of archaea). The first half of the cycle, from acetyl-CoA to succinate-CoA, corresponds to the reductive citric acid cycle and the latter half of the cycle, from succinate-CoA to two molecules of acetyl-CoA, corresponds to the hydroxypropionate-hydroxybutyrate cycle.

Phosphate acetyltransferase-acetate kinase pathway, acetyl-CoA => acetate (module M00579, complete in this genome):
Step 1: Acetyl-CoA <=> Acetyl phosphate. Acetyl-CoA + Orthophosphate <=> CoA + Acetyl phosphate (R00230, EC 2.3.1.8). Catalysed by phosphate acetyltransferase: pta (FAZ95_11750), FAZ95_12370, FAZ95_27695.
Step 2: Acetyl phosphate <=> Acetate. ATP + Acetate <=> ADP + Acetyl phosphate (R00315, EC 2.7.2.1). Catalysed by acetate kinase: FAZ95_12375, FAZ95_27700.

Reductive citrate cycle (Arnon-Buchanan cycle) (module M00173, partly present):
Step 1: Acetyl-CoA => Pyruvate. Reaction R01196 or R10866.
Step 2: Pyruvate => Phosphoenolpyruvate. ATP + Pyruvate + H2O <=> AMP + Phosphoenolpyruvate + Orthophosphate (R00199, EC 2.7.9.2). Catalysed by pyruvate, water dikinase: ppsA (FAZ95_09185).
Step 3: Phosphoenolpyruvate => Oxaloacetate. Orthophosphate + Oxaloacetate <=> H2O + Phosphoenolpyruvate + CO2 (R00345, EC 4.1.1.31). Catalysed by phosphoenolpyruvate carboxylase: FAZ95_05045.
Step 4: Oxaloacetate => (S)-Malate. (S)-Malate + NAD+ <=> Oxaloacetate + NADH + H+ (R00342, EC 1.1.1.37). Catalysed by malate dehydrogenase: FAZ95_32230, FAZ95_37765.
Step 5: (S)-Malate <=> Fumarate. (S)-Malate <=> Fumarate + H2O (R01082, EC 4.2.1.2). Catalysed by fumarate hydratase, class I: FAZ95_06335; fumarate hydratase, class II: fumC (FAZ95_15945).
Step 6: Fumarate <=> Succinate. Quinone + Succinate <=> Hydroquinone + Fumarate (R02164, EC 1.3.5.1). Catalysed by succinate dehydrogenase flavoprotein subunit: FAZ95_37745; succinate dehydrogenase iron-sulfur subunit: FAZ95_37740; succinate dehydrogenase cytochrome b subunit: sdhC (FAZ95_37755); succinate dehydrogenase membrane anchor subunit: sdhD (FAZ95_37750); succinate dehydrogenase flavoprotein subunit: FAZ95_15350; succinate dehydrogenase iron-sulfur subunit: FAZ95_15375; succinate dehydrogenase subunit C: FAZ95_15370; succinate dehydrogenase subunit D: sdhC (FAZ95_15365).
Step 7: Succinate => Succinyl-CoA. ATP + Succinate + CoA <=> ADP + Orthophosphate + Succinyl-CoA (R00405, EC 6.2.1.5). Catalysed by succinyl-CoA synthetase alpha subunit: sucD (FAZ95_03585); succinyl-CoA synthetase beta subunit: sucC (FAZ95_03580).
Step 8: Succinyl-CoA => 2-Oxoglutarate. Reaction R01197.
Step 9: 2-Oxoglutarate => Isocitrate. Isocitrate + NADP+ <=> 2-Oxoglutarate + CO2 + NADPH + H+ (R00267, EC 1.1.1.42). Catalysed by isocitrate dehydrogenase: FAZ95_04340, FAZ95_32930.
Step 10: Isocitrate => cis-Aconitate. Isocitrate <=> cis-Aconitate + H2O (R01900, EC 4.2.1.3). Catalysed by aconitate hydratase A / 2-methylisocitrate dehydratase: acnA (FAZ95_37795).
Step 11: cis-Aconitate => Citrate. Citrate <=> cis-Aconitate + H2O (R01325, EC 4.2.1.3). Catalysed by aconitate hydratase A / 2-methylisocitrate dehydratase: acnA.
Step 12: Citrate => (3S)-Citryl-CoA. Reaction R01322.
Step 13: (3S)-Citryl-CoA => Oxaloacetate + Acetyl-CoA. Reaction R00354.

Further reactions:
* Acetyl-CoA => Malonyl-CoA. ATP + Acetyl-CoA + HCO3- <=> ADP + Orthophosphate + Malonyl-CoA (R00742, EC 6.4.1.2). Catalysed by acetyl-CoA carboxylase, biotin carboxylase subunit: accC (FAZ95_19065); acetyl-CoA carboxylase carboxyl transferase subunit alpha: FAZ95_08810; acetyl-CoA carboxylase carboxyl transferase subunit beta: FAZ95_37670; acetyl-CoA carboxylase biotin carboxyl carrier protein: FAZ95_19060.
* Acetoacetyl-CoA => Acetyl-CoA. 2 Acetyl-CoA <=> CoA + Acetoacetyl-CoA (R00238, EC 2.3.1.9). Catalysed by acetyl-CoA C-acetyltransferase: FAZ95_01745, FAZ95_10080, FAZ95_10110, FAZ95_10170, FAZ95_11220, FAZ95_12600, FAZ95_14900, FAZ95_15125, FAZ95_16985, FAZ95_29270.
* 10-Formyltetrahydrofolate => 5,10-Methenyltetrahydrofolate. 5,10-Methenyltetrahydrofolate + H2O <=> 10-Formyltetrahydrofolate + H+ (R01655, EC 3.5.4.9). Catalysed by methylenetetrahydrofolate dehydrogenase (NADP+) / methenyltetrahydrofolate cyclohydrolase: folD (FAZ95_08490), folD (FAZ95_10815).
* 5,10-Methenyltetrahydrofolate => 5,10-Methylenetetrahydrofolate. 5,10-Methylenetetrahydrofolate + NADP+ <=> 5,10-Methenyltetrahydrofolate + NADPH (R01220, EC 1.5.1.5). Catalysed by methylenetetrahydrofolate dehydrogenase (NADP+) / methenyltetrahydrofolate cyclohydrolase: folD.
* 5,10-Methylenetetrahydrofolate => 5-Methyltetrahydrofolate. 5-Methyltetrahydrofolate + NAD+ <=> 5,10-Methylenetetrahydrofolate + NADH + H+ (R07168, EC 1.5.1.54). Catalysed by methylenetetrahydrofolate reductase (NADH): metF (FAZ95_21010).
* Acetate => Acetyl-CoA. ATP + Acetate + CoA <=> AMP + Diphosphate + Acetyl-CoA (R00235, EC 6.2.1.1). Catalysed by acetyl-CoA synthetase: FAZ95_00120, acs (FAZ95_06345), acs (FAZ95_07930), FAZ95_13625, FAZ95_32560.

Modules complete in this genome:
* Phosphate acetyltransferase-acetate kinase pathway, acetyl-CoA => acetate (M00579)
